Protein modification > protein folding > nascent polypeptide chaperone (TF)
Coffea canephora, MapMan bin assignment (PLAZA 5.0)

Identifier: 18.13.3
Parent bin: Protein modification > protein folding

Genes assigned to this bin (1):
- Cc05_g14300
